A KEGG organism pathway
Organism: Streptomyces griseoviridis (Prokaryotes > Bacteria > Actinomycetota > Streptomyces)
Genes are placed on KEGG's reference pathway by orthology. The organism may not use every step.

Reaction sequence 1
(1) Acetyl-CoA <=> Acetyl phosphate. Acetyl-CoA + Orthophosphate <=> CoA + Acetyl phosphate (R00230, EC 2.3.1.8). Catalysed by phosphate acetyltransferase: ELQ87_12535.
(2) Acetyl phosphate <=> Acetate. ATP + Acetate <=> ADP + Acetyl phosphate (R00315, EC 2.7.2.1). Catalysed by acetate kinase: ELQ87_12540.

Reaction sequence 2 (genes listed for only part of it)
(1) Acetyl-CoA => Pyruvate. 2 Reduced ferredoxin + Acetyl-CoA + CO2 + 2 H+ <=> 2 Oxidized ferredoxin + Pyruvate + CoA (R01196, EC 1.2.7.11). Catalysed by 2-oxoglutarate/2-oxoacid ferredoxin oxidoreductase subunit alpha: ELQ87_16220; 2-oxoglutarate/2-oxoacid ferredoxin oxidoreductase subunit beta: ELQ87_16225.
(2) Pyruvate => Phosphoenolpyruvate. ATP + Pyruvate + Orthophosphate <=> AMP + Phosphoenolpyruvate + Diphosphate (R00206, EC 2.7.9.1). Catalysed by pyruvate, orthophosphate dikinase: ELQ87_26965.
(3) Phosphoenolpyruvate => Oxaloacetate. Orthophosphate + Oxaloacetate <=> H2O + Phosphoenolpyruvate + CO2 (R00345, EC 4.1.1.31). Catalysed by phosphoenolpyruvate carboxylase: ELQ87_22845.
  Alternative to steps 2-3: Pyruvate => Oxaloacetate. ATP + Pyruvate + HCO3- <=> ADP + Orthophosphate + Oxaloacetate (R00344, EC 6.4.1.1). Catalysed by pyruvate carboxylase: ELQ87_33815.
(4) Oxaloacetate => (S)-Malate. (S)-Malate + NAD+ <=> Oxaloacetate + NADH + H+ (R00342, EC 1.1.1.37). Catalysed by malate dehydrogenase: ELQ87_15340.
(5) (S)-Malate <=> Fumarate. (S)-Malate <=> Fumarate + H2O (R01082, EC 4.2.1.2). Catalysed by fumarate hydratase, class I: ELQ87_14110; fumarate hydratase, class II: ELQ87_14115.
(6) Fumarate <=> Succinate. Quinone + Succinate <=> Hydroquinone + Fumarate (R02164, EC 1.3.5.1). Catalysed by succinate dehydrogenase flavoprotein subunit: ELQ87_04205, ELQ87_13920, ELQ87_15110; succinate dehydrogenase iron-sulfur subunit: ELQ87_04200, ELQ87_13925, ELQ87_15115; succinate dehydrogenase cytochrome b subunit: ELQ87_04210, sdhC (ELQ87_15100); succinate dehydrogenase membrane anchor subunit: ELQ87_15105.
(7) Succinate => Succinyl-CoA. ATP + Succinate + CoA <=> ADP + Orthophosphate + Succinyl-CoA (R00405, EC 6.2.1.5). Catalysed by succinyl-CoA synthetase alpha subunit: sucD (ELQ87_06270), sucD (ELQ87_15400); succinyl-CoA synthetase beta subunit: ELQ87_06275, ELQ87_15405.
(8) Succinyl-CoA => 2-Oxoglutarate. 2 Reduced ferredoxin + Succinyl-CoA + CO2 + 2 H+ <=> 2 Oxidized ferredoxin + 2-Oxoglutarate + CoA (R01197, EC 1.2.7.11, 1.2.7.3). Catalysed by 2-oxoglutarate/2-oxoacid ferredoxin oxidoreductase subunit alpha: ELQ87_16220; 2-oxoglutarate/2-oxoacid ferredoxin oxidoreductase subunit beta: ELQ87_16225.
(9) 2-Oxoglutarate => Isocitrate. Isocitrate + NADP+ <=> 2-Oxoglutarate + CO2 + NADPH + H+ (R00267, EC 1.1.1.42). Catalysed by isocitrate dehydrogenase: ELQ87_04510.
(10) Isocitrate => cis-Aconitate. Isocitrate <=> cis-Aconitate + H2O (R01900, EC 4.2.1.3). Catalysed by aconitate hydratase A / 2-methylisocitrate dehydratase: acnA (ELQ87_09230).
(11) cis-Aconitate => Citrate. Citrate <=> cis-Aconitate + H2O (R01325, EC 4.2.1.3). Catalysed by aconitate hydratase A / 2-methylisocitrate dehydratase: acnA.
(12) Citrate => (3S)-Citryl-CoA. Reaction R01322. No gene is listed for this step.
(13) (3S)-Citryl-CoA => Oxaloacetate + Acetyl-CoA. Reaction R00354. No gene is listed for this step.

Further reactions
  (S)-Methylmalonyl-CoA => (R)-Methylmalonyl-CoA. (R)-Methylmalonyl-CoA <=> (S)-Methylmalonyl-CoA (R02765, EC 5.1.99.1). Catalysed by methylmalonyl-CoA/ethylmalonyl-CoA epimerase: mce (ELQ87_12680), ELQ87_34855.
  (R)-Methylmalonyl-CoA <=> Succinyl-CoA (R00833, EC 5.4.99.2). Catalysed by methylmalonyl-CoA mutase: ELQ87_38195, ELQ87_38200.
  Acetoacetyl-CoA => Acetyl-CoA. 2 Acetyl-CoA <=> CoA + Acetoacetyl-CoA (R00238, EC 2.3.1.9). Catalysed by acetyl-CoA C-acetyltransferase: ELQ87_03900, ELQ87_05465, ELQ87_12675, ELQ87_16700, ELQ87_23055, ELQ87_36535.
  10-Formyltetrahydrofolate => 5,10-Methenyltetrahydrofolate. 5,10-Methenyltetrahydrofolate + H2O <=> 10-Formyltetrahydrofolate + H+ (R01655, EC 3.5.4.9). Catalysed by methylenetetrahydrofolate dehydrogenase (NADP+) / methenyltetrahydrofolate cyclohydrolase: ELQ87_10260, ELQ87_15360.
  5,10-Methenyltetrahydrofolate => 5,10-Methylenetetrahydrofolate. 5,10-Methylenetetrahydrofolate + NADP+ <=> 5,10-Methenyltetrahydrofolate + NADPH (R01220, EC 1.5.1.5). Catalysed by methylenetetrahydrofolate dehydrogenase (NADP+) / methenyltetrahydrofolate cyclohydrolase: ELQ87_10260, ELQ87_15360.
  5,10-Methylenetetrahydrofolate => 5-Methyltetrahydrofolate. 5-Methyltetrahydrofolate + NAD+ <=> 5,10-Methylenetetrahydrofolate + NADH + H+ (R07168, EC 1.5.1.54). Catalysed by methylenetetrahydrofolate reductase (NADH): ELQ87_02285, metF (ELQ87_28790).
  Acetate => Acetyl-CoA. ATP + Acetate + CoA <=> AMP + Diphosphate + Acetyl-CoA (R00235, EC 6.2.1.1). Catalysed by acetyl-CoA synthetase: ELQ87_07355, acs (ELQ87_17725), ELQ87_39010.

This pathway is Carbon fixation pathways in prokaryotes - Streptomyces griseoviridis.
KEGG pathway sgd00720
Class: Metabolism > Energy metabolism

Carbon fixation is an important pathway for autotrophs living in various environments. Plants and cyanobacteria fix CO2 as organic compounds using solar energy mainly by the reductive pentose phosphate cycle (also called Calvin cycle, Calvin-Benson cycle, or Calvin-Benson-Bassham cycle). There are, at least, five additional carbon fixation pathways known to exist in autotrophic bacteria and archaea, which differ in reducing compounds, energy source, and oxygen sensitivity of enzymes. (i) The reductive citric acid cycle (Arnon-Buchanan cycle) is found in microaerophiles and anaerobes, such as green sulfur bacteria. In one complete turn of this cycle, four molecules of CO2 are fixed by the enzymes that are sensitive to oxygen, resulting in the production of one molecule of oxaloacetate, which is itself an intermediate of the cycle. (ii) The reductive acetyl-CoA pathway (Wood-Ljungdahl pathway) is found in strictly anaerobic bacteria and archaea (Proteobacteria, Planctomycetes, Spirochaetes, and Euryarchaeota), some of which are methane-forming. A bifunctional enzyme, carbon monoxide dehydrogenase/acetyl-CoA synthase, catalyzes the reactions from CO2 to CO and from CO2 to a methyl group, and then to generate acetyl-CoA. (iii) The 3-hydroxypropionate bicycle is found in some green non-sulphur bacteria of the family Chloroflexaceae. In one complete turn of this bicycle, three molecules of bicarbonate are converted into one molecule of pyruvate. In addition, this bicycle provides the secondary benefit of useful intermediates for biosynthesis: acetyl-CoA, glyoxylate, and succinyl-CoA. (iv) The hydroxypropionate-hydroxybutyrate cycle is found in aerobic Crenarchaeota, Acidianus, Metallosphaera, and Sulfolobales. Some of the intermediates and the carboxylation reactions are the same as in the 3-hydroxypropionate bicycle. One complete turn of this cycle generates two molecules of acetyl-CoA, one of which is reutilized in the the cycle and the other is removed for cell material biosynthesis. (v) The dicarboxylate-hydroxybutyrate cycle was named after its intermediates: succinate (a kind of dicarboxylate) and hydroxybutyrate. This cycle has been found only in Ignicoccus hospitals, a strictly anaerobic hyperthermophilic archaea. Recent genome study suggests that this cycle may exist in Desulfurococcales (to which Ignicoccus belongs) and Thermoproteales (a taxon close to the origin of archaea). The first half of the cycle, from acetyl-CoA to succinate-CoA, corresponds to the reductive citric acid cycle and the latter half of the cycle, from succinate-CoA to two molecules of acetyl-CoA, corresponds to the hydroxypropionate-hydroxybutyrate cycle.

Modules complete in this genome
  Phosphate acetyltransferase-acetate kinase pathway, acetyl-CoA => acetate (M00579)
